Organism: Actinidia chinensis
Source: MapMan bin assignment (PLAZA 5.0)

Genes assigned to this bin (1):
- Actinidia37957

MapMan bin: Photosynthesis > photophosphorylation > Cytb6/f to PS-I electron carriers > plastocyanin copper-protein (PetE)
Identifier: 1.1.3.1
Parent bin: Photosynthesis > photophosphorylation > Cytb6/f to PS-I electron carriers
